DUMP biosynthesis in Saccharomonospora marina XMU15

Class: Pyrimidine metabolism. Proteins placed by automatic annotation (unreviewed entries).

Sub-pathway: dUMP from dCTP
Step 1 of 1: dCTP deaminase (dUMP-forming) (EC 3.5.4.30). Genes: dcd (SacmaDRAFT_5656, H5XB42)
  dCTP + 2 H2O = dUMP + NH4(+) + diphosphate [RHEA:19205]

Sub-pathway: dUMP from dCTP (dUTP route)
Step 2 of 2: dUTP diphosphatase (EC 3.6.1.23). Genes: dut (SacmaDRAFT_2280, H5WWH6)
  dUTP + H2O = dUMP + diphosphate + H(+) [RHEA:10248]
